CMP-legionaminate biosynthesis I in Candidatus Gallimonas intestinigallinarum
Subsystem of SRR22360831_bin.6 (ParkinsonLab/Chicken_microbiome), a genome-scale metabolic model of Candidatus Gallimonas intestinigallinarum. It holds 3 reactions and 2 genes.

reaction | equation | compartment | EC | gene rule | PMID
rxn00555_c0: L-glutamine:D-fructose-6-phosphate isomerase (deaminating) | L-Glutamine + D-fructose-6-phosphate ⇌ L-Glutamate + D-Glucosamine phosphate | cytosol | 2.6.1.16, 5.3.1.19 | k141_111667_812_2578 | -
rxn15064_c0: L-glutamine:D-fructose-6-phosphate isomerase (deaminating) | L-Glutamine + 6-O-phosphonato-beta-D-fructofuranose ⇌ L-Glutamate + D-Glucosamine phosphate | cytosol | 2.6.1.16, 5.3.1.19 | k141_111667_812_2578 | -
rxn01485_c0: D-Glucosamine 1-phosphate 1,6-phosphomutase | D-Glucosamine1-phosphate ⇌ D-Glucosamine phosphate | cytosol | 5.4.2.10 | k141_14598_1174_2421 | -